# Bend6
Organism: Mus musculus (translated from human by orthology)
Identifier: Q6PFX2
Protein name: BEN domain-containing protein 6

Regulation collected from pathway and interaction resources:
1. Ar (Androgen receptor) regulates transcription of Bend6 [HTRIdb; PMID 20610535]